D-tagatose 6-phosphate degradation in Marinococcus luteus

Class: Carbohydrate metabolism. Proteins placed by automatic annotation (unreviewed entries).

Sub-pathway: D-glyceraldehyde 3-phosphate and glycerone phosphate from D-tagatose 6-phosphate
Step 1 of 2: tagatose-6-phosphate kinase (EC 2.7.1.144). Genes: SAMN05421781_2938 (A0A1H2XX17)
  D-tagatofuranose 6-phosphate + ATP = D-tagatofuranose 1,6-bisphosphate + ADP + H(+) [RHEA:12420]
